One subsystem of AGORA2 Pseudomonas monteilii USDA ARS USMARC 56711, a genome-scale metabolic model of Pseudomonas monteilii USDA ARS USMARC 56711, version 2.01: 4 reactions and 4 genes.
Reactions are grouped by the subsystem they have in other AGORA2 strains.

1. Adenine Phosphoribosyltransferase, EC 2.4.2.7, 2.4.2.8
   Adenine + 5-Phospho-alpha-D-ribose 1-diphosphate => AMP + Diphosphate  (cytoplasm)
   Genes: Pseudomonas_monteilii_USDA_ARS_USMARC_56711__.RAST.CDS.2793

2. Guanine Phosphoribosyltransferase, EC 2.4.2.22, 2.4.2.7, 2.4.2.8
   Guanine + 5-Phospho-alpha-D-ribose 1-diphosphate => GMP + Diphosphate  (cytoplasm)
   Genes: Pseudomonas_monteilii_USDA_ARS_USMARC_56711__.RAST.CDS.731

3. Hypoxanthine Phosphoribosyltransferase (Hypoxanthine), EC 2.4.2.8
   Hypoxanthine + 5-Phospho-alpha-D-ribose 1-diphosphate => IMP + Diphosphate  (cytoplasm)
   Genes: Pseudomonas_monteilii_USDA_ARS_USMARC_56711__.RAST.CDS.731

4. uracil phosphoribosyltransferase, EC 2.4.2.9
   5-Phospho-alpha-D-ribose 1-diphosphate + uracil => Diphosphate + UMP  (cytoplasm)
   Genes: (Pseudomonas_monteilii_USDA_ARS_USMARC_56711__.RAST.CDS.730 or Pseudomonas_monteilii_USDA_ARS_USMARC_56711__.RAST.CDS.3795) and Pseudomonas_monteilii_USDA_ARS_USMARC_56711__.RAST.CDS.3795

Genes: Pseudomonas_monteilii_USDA_ARS_USMARC_56711__.RAST.CDS.2793, Pseudomonas_monteilii_USDA_ARS_USMARC_56711__.RAST.CDS.731, Pseudomonas_monteilii_USDA_ARS_USMARC_56711__.RAST.CDS.730, Pseudomonas_monteilii_USDA_ARS_USMARC_56711__.RAST.CDS.3795

Subsystem: Nucleotide salvage pathway